Protein glycosylation in Cohnella candida

Class: Protein modification. Proteins placed by automatic annotation (unreviewed entries).

Other members. Genes: EAV92_00695 (A0A3G3JST0)
